RNA biosynthesis > DNA-dependent RNA polymerase (Pol) complexes > Pol III catalytic components > subunit 1
Acer truncatum, MapMan bin assignment (PLAZA 5.0)

Identifier: 15.1.3.1
Parent bin: RNA biosynthesis > DNA-dependent RNA polymerase (Pol) complexes > Pol III catalytic components

Genes assigned to this bin (2):
- Atru.chr3.3761
- Atru.chr3.3763
